A KEGG organism pathway
Organism: Rhodocyclaceae bacterium Thauera-like (Prokaryotes > Bacteria > Betaproteobacteria > unclassified Rhodocyclaceae)
Projected from a reference pathway through KEGG orthologs, so not all of it need apply to this organism.

## Interactions and regulation (reference wiring, genes placed by orthology)
B4966_08810 [acrA]/B4966_14400 [acrA] binds B4966_08805 [acrB]/B4966_14395 [acrB].
The complex of B4966_08810 [acrA]/B4966_14400 [acrA] + B4966_08805 [acrB]/B4966_14395 [acrB] binds B4966_12940 [tolC].
B4966_07740 [lpxA] activates KDO2-lipid A.

## Genes
B4966_05995: hypothetical protein [K03760; EC 2.7.8.43]
B4966_04125: N-acetylmuramoyl-L-alanine amidase [K01448; EC 3.5.1.28]
B4966_00100: peptidase [K04771; EC 3.4.21.107]
B4966_05920: protease Do [K04771; EC 3.4.21.107]
B4966_01360: twin-arginine translocation pathway signal protein [K03673; EC 1.8.4.15]
B4966_04385: peptidyl-prolyl cis-trans isomerase A [K03767; EC 5.2.1.8]
B4966_08810: efflux transporter periplasmic adaptor subunit [K03585]
B4966_14400: efflux transporter periplasmic adaptor subunit [K03585]
B4966_08805: multidrug transporter AcrB [K18138]
B4966_14395: hydrophobe/amphiphile efflux-1 family RND transporter [K18138]
B4966_12940: channel protein TolC [K12340]
B4966_07740: acyl-[acyl-carrier-protein]--UDP-N-acetylglucosamine O-acyltransferase [K00677; EC 2.3.1.129]

This pathway is Cationic antimicrobial peptide (CAMP) resistance - Rhodocyclaceae bacterium Thauera-like.
KEGG pathway rbh01503
Class: Human Diseases > Drug resistance: antimicrobial

Cationic antimicrobial peptides (CAMPs) play an important role in host defense against microbial infection and are key components of the innate immune response. These are found among all classes of life ranging from prokaryotes to humans. In addition to the natural peptides, thousands of synthetic variants have been produced. CAMPs weaken the integrity of the bacterial inner and outer membranes and subsequently kill bacterial cells. On the other hand, bacteria have developed a number of mechanisms against CAMPs. These resistance mechanisms include decreased affinity to CAMPs by substitution of anionic cell surface constituents with cationic molecules; biosynthesis and crosslinking of cell envelope components; external trapping mechanisms that bind or neutralize the CAMPs by direct secretion of proteins, or the release of CAMPs binding molecules from the host cell surface; membrane efflux pumps; and production of peptidases.
